Spermidine biosynthesis in Pseudideonella sakaiensis

Class: Amine and polyamine biosynthesis. Proteins placed by automatic annotation (unreviewed entries).

Sub-pathway: spermidine from putrescine
Step 1 of 1: spermidine synthase (EC 2.5.1.16). Genes: speE (ISF6_1261, A0A0K8NYP0)
  S-adenosyl 3-(methylsulfanyl)propylamine + putrescine = S-methyl-5'-thioadenosine + spermidine + H(+) [RHEA:12721]
